One subsystem of AGORA2 Lachnospiraceae nov ERR2230056, a genome-scale metabolic model of Lachnospiraceae nov ERR2230056, version 2.01: 3 reactions and 4 genes.
Reactions are grouped by the subsystem they have in other AGORA2 strains.

1. thiazole phosphate synthesis
   ATP + L-cysteine + 1-deoxy-D-xylulose 5-phosphate + L-tyrosine => 4-Hydroxy-benzyl alcohol + 4-Methyl-5-(2-phosphoethyl)-thiazole + L-alanine + AMP + CO2 + H2O + H+ + Diphosphate  (cytoplasm)
   Genes: unknown genes and (ERR2230056.contigs.RAST.CDS.1634 or ERR2230056.contigs.RAST.CDS.3366) and unknown genes
   MetaNetX MNXR69971

2. Thiamin Pyrophosphokinase (Ec 2.7.6.2)
   ATP + Thiamin => AMP + H+ + Thiamine diphosphate  (cytoplasm)
   Genes: ERR2230056.contigs.RAST.CDS.2978
   KEGG R00619; MetaNetX MNXR104886

3. thiamine-phosphate kinase, EC 2.7.4.16
   ATP + Thiamin monophosphate => ADP + Thiamine diphosphate  (cytoplasm)
   Genes: ERR2230056.contigs.RAST.CDS.2778

Subsystem: Thiamine metabolism